Nicotinate and nicotinamide metabolism - Paenibacillus crassostreae
KEGG pathway pcx00760
Organism: Paenibacillus crassostreae (Prokaryotes > Bacteria > Bacilli > Paenibacillus)
Genes are placed on KEGG's reference pathway by orthology. The organism may not use every step.
Only part of this genome's gene assignments is listed here.
Class: Metabolism > Metabolism of cofactors and vitamins

NAD biosynthesis, aspartate => quinolinate => NAD (module M00115, complete in this genome)
1. L-Aspartate => Iminoaspartate. L-Aspartate + Oxygen <=> Iminoaspartate + Hydrogen peroxide (R00481, EC 1.4.3.16). Catalysed by L-aspartate oxidase: LPB68_11660.
2. Iminoaspartate => Quinolinate. Quinolinate + 2 H2O + Orthophosphate <=> Iminoaspartate + Glycerone phosphate (R04292, EC 2.5.1.72). Catalysed by quinolinate synthase: LPB68_11665.
3. Quinolinate => Nicotinate D-ribonucleotide. Nicotinate D-ribonucleotide + Diphosphate + CO2 <=> Quinolinate + 5-Phospho-alpha-D-ribose 1-diphosphate (R03348, EC 2.4.2.19). Catalysed by nicotinate-nucleotide pyrophosphorylase (carboxylating): LPB68_11655.
4. Nicotinate D-ribonucleotide <=> Deamino-NAD+. ATP + Nicotinate D-ribonucleotide <=> Diphosphate + Deamino-NAD+ (R03005, EC 2.7.7.18). Catalysed by nicotinate-nucleotide adenylyltransferase: LPB68_05730.
5. Deamino-NAD+ => NAD+. ATP + Deamino-NAD+ + Ammonia <=> AMP + Diphosphate + NAD+ (R00189, EC 6.3.1.5). Catalysed by NAD+ synthase: LPB68_09000.

Further reactions
* Maleamate => Maleic acid. Maleic acid + Ammonia <=> Maleamate + H2O (R03540, EC 3.5.1.107). Catalysed by maleamate amidohydrolase: LPB68_00125, LPB68_21335.
* Nicotinate D-ribonucleotide <=> Nicotinate. Nicotinate D-ribonucleotide + Diphosphate + ADP + Orthophosphate <=> Nicotinate + 5-Phospho-alpha-D-ribose 1-diphosphate + ATP + H2O + H+ (R01724, EC 6.3.4.21). Catalysed by nicotinate phosphoribosyltransferase: LPB68_20275.
* Nicotinate D-ribonucleoside <=> Nicotinate. Nicotinate D-ribonucleoside + Orthophosphate <=> Nicotinate + alpha-D-Ribose 1-phosphate + H+ (R02295, EC 2.4.2.1). Catalysed by purine-nucleoside phosphorylase: LPB68_03130.
* Nicotinamide D-ribonucleotide <=> NAD+. ATP + Nicotinamide D-ribonucleotide <=> Diphosphate + NAD+ (R00137, EC 2.7.7.18). Catalysed by nicotinate-nucleotide adenylyltransferase: LPB68_05730.
* NAD+ => NADP+. ATP + NAD+ <=> ADP + NADP+ (R00104, EC 2.7.1.23). Catalysed by NAD+ kinase: LPB68_15915.
* NAD+ => Nicotinamide. NAD+ + Histone N6-acetyl-L-lysine + H2O <=> Nicotinamide + Histone-L-lysine + O-Acetyl-ADP-ribose + H+ (R10633, EC 2.3.1.286). Catalysed by NAD-dependent protein deacetylase/lipoamidase: LPB68_06140.
* NAD+ => Nicotinamide. NAD+ + Protein N6-acetyl-L-lysine + H2O <=> Nicotinamide + Protein lysine + O-Acetyl-ADP-ribose + H+ (R10634, EC 2.3.1.286). Catalysed by NAD-dependent protein deacetylase/lipoamidase: LPB68_06140.
* Nicotinamide-beta-riboside <=> Nicotinamide. Nicotinamide-beta-riboside + Orthophosphate <=> Nicotinamide + alpha-D-Ribose 1-phosphate (R02294, EC 2.4.2.1). Catalysed by purine-nucleoside phosphorylase: LPB68_03130.

Modules complete in this genome
* NAD biosynthesis, aspartate => quinolinate => NAD (M00115)
